Organism: Daucus carota
Source: MapMan bin assignment (PLAZA 5.0)

Genes assigned to this bin (1):
- DCAR_011379

MapMan bin: RNA biosynthesis > RNA polymerase II-dependent transcription > transcription initiation > TFIIh basal transcription factor complex > CAK kinase module > cyclin-dependent kinase component
Identifier: 15.3.3.5.2.2
Parent bin: RNA biosynthesis > RNA polymerase II-dependent transcription > transcription initiation > TFIIh basal transcription factor complex > CAK kinase module
